Carbohydrate-active enzymes of one genome, by CAZy family (locus or protein name [GenBank protein]).
Glycoside Hydrolases (GH) in 39 proteins; GlycosylTransferases (GT) in 91 proteins; Carbohydrate Esterases (CE) in 2 proteins; Carbohydrate-Binding Modules (CBM) in 4 proteins

GH1
  ACP6CK_04115 [XSR71451.1]
  ACP6CK_15855 (fragment) [XSR68221.1]
  ACP6CK_13870 [XSR73323.1]
GH2
  ACP6CK_16660 [XSR68375.1]
GH3
  ACP6CK_02805 (NagZ) [XSR71206.1]
GH5
  ACP6CK_08475 [XSR72277.1]
GH8
  ACP6CK_05620 [XSR71731.1]
  ACP6CK_02115 [XSR71079.1]
GH10
  ACP6CK_08885 [XSR72358.1]
GH13
  ACP6CK_23965 (TreS) [XSR69798.1]
  ACP6CK_23990 (TreY) [XSR69803.1]
GH15
  ACP6CK_10650 [XSR72697.1]
GH16
  ACP6CK_20930 [XSR69200.1]
  ACP6CK_20920 [XSR69198.1]
GH17
  ACP6CK_25435 [XSR70080.1]
GH17+GT2
  ACP6CK_02625 [XSR71173.1]
GH23
  ACP6CK_13140 [XSR73181.1]
  ACP6CK_06265 [XSR71854.1]
  ACP6CK_09535 [XSR72483.1]
  ACP6CK_20775 [XSR69169.1]
GH33
  ACP6CK_01720 [XSR71003.1]
GH77
  ACP6CK_23985 (MalQ) [XSR69802.1]
GH102
  ACP6CK_23450 [XSR69696.1]
  ACP6CK_26300 [XSR70245.1]
GH103
  ACP6CK_03985 [XSR71426.1]
GH108
  ACP6CK_25230 [XSR70042.1]
GH166
  ACP6CK_07495 [XSR72091.1]
GH186
  ACP6CK_01090 [XSR70882.1]
GHnc
  ACP6CK_20980 [XSR69210.1]
  ACP6CK_01855 [XSR71029.1]
  ACP6CK_30210 [XSR73917.1]
  ACP6CK_20735 [XSR69161.1]
  ACP6CK_16310 [XSR68306.1]
  ACP6CK_14590 [XSR73466.1]
GHnc+GH13
  ACP6CK_23960 [XSR69797.1]
GT2
  ACP6CK_17615 [XSR68561.1]
  ACP6CK_21340 (MdoH) [XSR69280.1]
  ACP6CK_19635 [XSR68948.1]
  ACP6CK_22230 [XSR69456.1]
  ACP6CK_05605 (BcsA) [XSR71728.1]
  ACP6CK_07025 [XSR71999.1]
  ACP6CK_24460 [XSR69893.1]
  ACP6CK_17970 [XSR68628.1]
  ACP6CK_01095 (MdoH) [XSR70883.1]
  ACP6CK_27410 [XSR70462.1]
  ACP6CK_08450 [XSR72272.1]
  ACP6CK_19140 [XSR68852.1]
  ACP6CK_03780 [XSR71390.1]
  ACP6CK_00870 [XSR70841.1]
  ACP6CK_19890 [XSR68998.1]
  ACP6CK_16365 (BcsA) [XSR68316.1]
  ACP6CK_19090 [XSR68842.1]
  ACP6CK_08470 [XSR72276.1]
  ACP6CK_07030 [XSR72000.1]
  ACP6CK_19930 [XSR69006.1]
  ACP6CK_04095 [XSR71447.1]
  ACP6CK_11815 [XSR72921.1]
  ACP6CK_17815 (MdoH) [XSR68600.1]
GT2+GT4
  ACP6CK_19300 [XSR68884.1]
  ACP6CK_03600 (fragment) [XSR71354.1]
GT4
  ACP6CK_18435 [XSR68717.1]
  ACP6CK_22215 [XSR69453.1]
  ACP6CK_21530 [XSR69318.1]
  ACP6CK_22120 [XSR69434.1]
  ACP6CK_16985 [XSR68438.1]
  ACP6CK_17835 [XSR68604.1]
  ACP6CK_01925 [XSR71041.1]
  ACP6CK_27415 (fragment) [XSR70463.1]
  ACP6CK_21085 [XSR69231.1]
  ACP6CK_07035 [XSR72001.1]
  ACP6CK_24160 [XSR69837.1]
  ACP6CK_14160 [XSR73381.1]
  ACP6CK_03545 [XSR71343.1]
  ACP6CK_20935 (fragment) [XSR69201.1]
  ACP6CK_07475 (PelF) [XSR72087.1]
  ACP6CK_24095 [XSR69824.1]
  ACP6CK_22245 [XSR69459.1]
  ACP6CK_19895 [XSR68999.1]
  ACP6CK_03650 [XSR71364.1]
  ACP6CK_16980 [XSR68437.1]
  ACP6CK_03615 (fragment) [XSR71357.1]
  ACP6CK_22220 [XSR69454.1]
  ACP6CK_22235 [XSR69457.1]
  ACP6CK_07020 [XSR71998.1]
  ACP6CK_03760 [XSR71386.1]
  ACP6CK_04105 (fragment) [XSR71449.1]
  ACP6CK_20805 [XSR69175.1]
  ACP6CK_22185 [XSR69447.1]
  ACP6CK_09935 [XSR72563.1]
  ACP6CK_25145 (fragment) [XSR70025.1]
  ACP6CK_03605 [XSR71355.1]
  ACP6CK_02970 [XSR71236.1]
  ACP6CK_17755 [XSR68588.1]
  ACP6CK_18445 [XSR68719.1]
  ACP6CK_19920 [XSR69004.1]
  ACP6CK_20060 [XSR69032.1]
GT4+GTnc
  ACP6CK_03630 [XSR71360.1]
GT5
  ACP6CK_08435 (GlgA) [XSR73553.1]
GT9
  ACP6CK_27405 [XSR70461.1]
  ACP6CK_02975 [XSR71237.1]
GT19
  ACP6CK_04920 (LpxB) [XSR71597.1]
GT20
  ACP6CK_10655 [XSR72698.1]
GT21
  ACP6CK_07155 [XSR72024.1]
  ACP6CK_19700 [XSR68961.1]
GT26
  ACP6CK_17525 [XSR68544.1]
GT28
  ACP6CK_10270 (MurG) [XSR72625.1]
GT30
  ACP6CK_17555 [XSR68549.1]
GT32
  ACP6CK_16810 [XSR73585.1]
GT35
  ACP6CK_08430 [XSR72269.1]
GT41
  ACP6CK_27185 [XSR70419.1]
GT51
  ACP6CK_25620 [XSR70115.1]
  ACP6CK_25840 [XSR70157.1]
  ACP6CK_26695 (PbpC) [XSR70323.1]
  ACP6CK_07415 [XSR72075.1]
  ACP6CK_10450 (MtgA) [XSR72660.1]
GT107
  ACP6CK_17015 [XSR68444.1]
GT119
  ACP6CK_10265 [XSR73561.1]
  ACP6CK_06150 (RodA) [XSR71831.1]
GTnc
  ACP6CK_24455 [XSR69892.1]
  ACP6CK_10875 [XSR72742.1]
  ACP6CK_08465 [XSR72275.1]
  ACP6CK_24440 [XSR69889.1]
CE4
  ACP6CK_09545 [XSR72485.1]
CE11
  ACP6CK_10305 (LpxC) [XSR72632.1]
CBM48+GH13
  ACP6CK_23975 (GlgX) [XSR69800.1]
  ACP6CK_23980 (TreZ) [XSR69801.1]
  ACP6CK_23970 (GlgB) [XSR69799.1]
CBM50
  ACP6CK_26210 [XSR70229.1]

The entry described above is Muricoccus radiodurans 17S r1-1.